Glyoxylate and dicarboxylate metabolism in Komagataella phaffii GS115
Subsystem of ihGlycopastoris (YeastsModels), a genome-scale metabolic model of Komagataella phaffii GS115. It holds 6 reactions and 4 genes.

reaction | equation | compartment | EC | gene rule | PMID
r64: (S)-malate:NAD+ oxidoreductase | Oxaloacetate_C4H4O5 + NADH_C21H29N7O14P2 + H+_H => (S)-Malate_C4H6O5 + NAD+_C21H27N7O14P2 | peroxisome | - | PAS_chr4_0815 | -
r149: Formate:NAD+ oxidoreductase | NAD+_C21H27N7O14P2 + Formate_CH2O2 => NADH_C21H29N7O14P2 + H+_H + CO2_CO2 | cytosol | - | (PAS_chr3_0932) or (PAS_chr4_0593) | -
r150: glycolaldehyde:NAD+ oxidoreductase | H2O_H2O + NAD+_C21H27N7O14P2 + Glycolaldehyde_C2H4O2 => NADH_C21H29N7O14P2 + H+_H + Glycolate_C2H4O3 | cytosol | - | - | -
r92: Glycolate:oxygen 2-oxidoreductase | Glycolate_C2H4O3 + Oxygen_O2 => Glyoxylate_C2H2O3 + H2O2_H2O2 | cytosol | - | - | -
r877: isocitrate glyoxylate-lyase (succinate-forming) | Isocitrate_C6H8O7 => Glyoxylate_C2H2O3 + Succinate_C4H6O4 | peroxisome | - | PAS_chr1-4_0338 | -
r878: isocitrate glyoxylate-lyase (succinate-forming) | Isocitrate_C6H8O7 => Glyoxylate_C2H2O3 + Succinate_C4H6O4 | cytosol | - | PAS_chr1-4_0338 | -